Tricarboxylic acid cycle in Rodentibacter genomosp. 2

Class: Carbohydrate metabolism. Proteins placed by automatic annotation (unreviewed entries).

Sub-pathway: (S)-malate from fumarate
Step 1 of 1: fumarate hydratase (EC 4.2.1.2). Genes: fumC (BKK55_10970, A0A1V3JB31)
  (S)-malate = fumarate + H2O [RHEA:12460]

Sub-pathway: isocitrate from oxaloacetate
Step 1 of 2: citrate synthase (unknown stereospecificity) (EC 2.3.3.16); citrate (Si)-synthase (EC 2.3.3.1). Genes: BKK55_10940 (A0A1V3JB13)
  oxaloacetate + acetyl-CoA + H2O = citrate + CoA + H(+) [RHEA:16845]
Step 2 of 2: aconitate hydratase (EC 4.2.1.3); 2-methylisocitrate dehydratase (EC 4.2.1.99). Genes: BKK55_10945 (A0A1V3JB33)
  citrate = D-threo-isocitrate [RHEA:10336]
  (2S,3R)-3-hydroxybutane-1,2,3-tricarboxylate = 2-methyl-cis-aconitate + H2O [RHEA:17941]

Sub-pathway: succinate from succinyl-CoA (ligase route)
Step 1 of 1: succinate--CoA ligase (ADP-forming) (EC 6.2.1.5); succinate--CoA ligase (GDP-forming) (EC 6.2.1.4). Genes: sucC (BKK55_10050, A0A1V3JBV4), sucD (BKK55_10055, A0A1V3JBV9)
  succinate + ATP + CoA = succinyl-CoA + ADP + phosphate [RHEA:17661]
  GTP + succinate + CoA = succinyl-CoA + GDP + phosphate [RHEA:22120]
